A KEGG organism pathway
Organism: Chryseobacterium bernardetii (Prokaryotes > Bacteria > Bacteroidota > Chryseobacterium)
Derived from the reference map by orthology, which does not show that the pathway is active here.

## Reaction sequence 1
1. D-Fructose 6-phosphate <=> D-Mannose 6-phosphate. D-Mannose 6-phosphate <=> D-Fructose 6-phosphate (R00772, EC 5.3.1.8). Catalysed by mannose-6-phosphate isomerase: EG339_06790.
2. D-Mannose 6-phosphate <=> D-Mannose 1-phosphate (R01818, EC 5.4.2.8). Catalysed by phosphomannomutase: glmM (EG339_05330).
3. D-Mannose 1-phosphate => GDP-mannose. GTP + D-Mannose 1-phosphate <=> Diphosphate + GDP-mannose (R00885, EC 2.7.7.13). Catalysed by mannose-1-phosphate guanylyltransferase: EG339_05765, EG339_24335.

## Further reactions
* D-Fructose => D-Fructose 6-phosphate. ATP + D-Fructose <=> ADP + D-Fructose 6-phosphate (R00760, EC 2.7.1.4). Catalysed by fructokinase: EG339_20060.
* D-Fructose 6-phosphate => D-Fructose 1,6-bisphosphate. ATP + D-Fructose 6-phosphate <=> ADP + D-Fructose 1,6-bisphosphate (R00756, EC 2.7.1.11). Catalysed by 6-phosphofructokinase 1: pfkA (EG339_01250).
* D-Fructose 1,6-bisphosphate => D-Fructose 6-phosphate. D-Fructose 1,6-bisphosphate + H2O <=> D-Fructose 6-phosphate + Orthophosphate (R00762, EC 3.1.3.11). Catalysed by fructose-1,6-bisphosphatase I: EG339_23110.
* D-Fructose 1,6-bisphosphate <=> D-Glyceraldehyde 3-phosphate. D-Fructose 1,6-bisphosphate <=> Glycerone phosphate + D-Glyceraldehyde 3-phosphate (R01068, EC 4.1.2.13). Catalysed by fructose-bisphosphate aldolase, class II: fbaA (EG339_05845).
* D-Glyceraldehyde 3-phosphate <=> Glycerone phosphate (R01015, EC 5.3.1.1). Catalysed by triosephosphate isomerase (TIM): EG339_13395.
* D-Fructose 1-phosphate <=> Glycerone phosphate + D-Glyceraldehyde (R02568, EC 4.1.2.13). Catalysed by fructose-bisphosphate aldolase, class II: fbaA.
* alpha-D-Glucose <=> D-Fructose (R00878, EC 5.3.1.5). Catalysed by xylose isomerase: xylA (EG339_15105).
* D-Allose 6-phosphate <=> D-Allulose 6-phosphate (R09030, EC 5.3.1.6). Catalysed by ribose 5-phosphate isomerase B: rpiB (EG339_05520).
* L-Fucose => L-Fucono-1,5-lactone. L-Fucose + NAD+ <=> L-Fucono-1,5-lactone + NADH + H+ (R08926, EC 1.1.1.122). Catalysed by D-threo-aldose 1-dehydrogenase: EG339_18240.
* D-Mannitol 1-phosphate <=> Mannitol. D-Mannitol 1-phosphate + H2O <=> Mannitol + Orthophosphate (R02167, EC 3.1.3.22). Catalysed by mannitol-1-/sugar-/sorbitol-6-/2-deoxyglucose-6-phosphatase: hxpB (EG339_15660).

This pathway is Fructose and mannose metabolism - Chryseobacterium bernardetii.
KEGG pathway cben00051
Class: Metabolism > Carbohydrate metabolism

## Modules complete in this genome
* GDP-Man biosynthesis, Fru-6P => GDP-Man (M01000)
